Organism: Kitasatospora aureofaciens
Category: Metabolic

Summary
Tetracyclines are aromatic polyketide antibiotics produced via type II polyketide synthases and possess several antibiotic drug properties that work against the activity of Gram-positive and negative bacterial pathogens and are also used to treat several types of bacterial infections in the body. They are natural polyketides produced by actinomycete bacteria like Kitasatospora aureofaciens and are unique by their tetracyclic ring structure and a richly substituted A ring. This pathway shows biosynthesis of naturally occurring tetracyclines (oxytetracycline, tetracycline and chlortetracycline) via the common intermediate anhydrotetracycline. Four genes: oxyE, oxyL, oxyQ, oxyT encode the enzymes that are involved in the modifications that generate anhydrotetracycline. The final two enzymes in the pathway are monooxygenases that are encoded by the gene oxyS and an F420-dependent dehydrogenase encoded by oxyR. OxyS catalyzes two successive monooxygenation reactions where one variation leads to the formation of tetracycline and the other leads to the formation of oxytetracycline. Tetracycline also leads to the formation of chlortetracycline via the enzyme flavin reductase (NADH).

Proteins
Flavin reductase (NADH) (ctcQ, S4S3E3); Beta-ACP synthase; Ketoacyl reductase; Methyltransferase; FAD-binding monooxygenase; Oxygenase; Aminotransferase; Uncharacterized protein; FAD_binding_3 domain-containing protein; CtcM

Genes in the diagram
B6264_18490, B6264_18570, B6264_27840, B6264_18485, B6264_18580, B6264_18545, B6264_18530, B6264_18535, ctcM

Compounds and other labels in the diagram
18-Carbamoyl-3,5,7,9,11,13,15,17-octaoxooctadecanoyl-[acp] ; 18-Carbamoyl-9-hydroxy-3,5,7,11,13,15,17-octaoxo-octadecanoyl-[acp]; 4-Amino-anhydrotetracycline; 4-Hydroxy-6-methylpretetramide; 4-Keto-anhydrotetracycline; 5a,11a-Dehydrooxytetracycline; 5a,11a-Dehydrotetracycline; 6-Methylpretetramide; Anhydrotetracycline; Carbon dioxide; Chloride ion; Chlortetracycline; Coenzyme A; Coenzyme F420; FAD; Hydrogen Ion; Malonamoyl-[acp]; Malonyl-CoA; NADP; NADPH; Oxygen; Oxytetracycline; Pretetramid; Pyridoxal 5'-phosphate; Reduced coenzyme F420; S-Adenosylhomocysteine; S-Adenosylmethionine; Tetracycline; Water

Reactions among these elements
1. Malonamoyl-[acp] + 8 Malonyl-CoA <=> 18-Carbamoyl-3,5,7,9,11,13,15,17-octaoxooctadecanoyl-[acp] + 8 Carbon dioxide + 8 Coenzyme A; enzyme: Beta-ACP synthase
2. 18-Carbamoyl-3,5,7,9,11,13,15,17-octaoxooctadecanoyl-[acp] + NADPH + Hydrogen Ion <=> 18-Carbamoyl-9-hydroxy-3,5,7,11,13,15,17-octaoxo-octadecanoyl-[acp] + NADP; enzyme: Ketoacyl reductase
3. S-Adenosylmethionine + Pretetramid <=> S-Adenosylhomocysteine + 6-Methylpretetramide; enzyme: Methyltransferase
4. 6-Methylpretetramide + NADPH + Oxygen + Hydrogen Ion <=> 4-Hydroxy-6-methylpretetramide + NADP + Water; enzyme: FAD-binding monooxygenase
5. 4-Hydroxy-6-methylpretetramide + NADPH + Oxygen + Hydrogen Ion <=> 4-Keto-anhydrotetracycline + NADP + Water; enzyme:  FAD-binding monooxygenase
6. 4-Keto-anhydrotetracycline <=> 4-Amino-anhydrotetracycline; enzyme: Aminotransferase
7. 4-Amino-anhydrotetracycline + S-Adenosylmethionine <=> S-Adenosylhomocysteine + Anhydrotetracycline; enzyme: Uncharacterized protein
8. Anhydrotetracycline + Oxygen + NADPH + Hydrogen Ion <=> 5a,11a-Dehydrotetracycline + NADP + Water; enzyme: FAD_binding_3 domain-containing protein
9. 5a,11a-Dehydrotetracycline + NADPH + Hydrogen Ion + Oxygen <=> 5a,11a-Dehydrooxytetracycline + NADP + Water; enzyme: FAD_binding_3 domain-containing protein
10. 5a,11a-Dehydrooxytetracycline + Reduced coenzyme F420 <=> Oxytetracycline + Coenzyme F420; enzyme: CtcM
11. 5a,11a-Dehydrotetracycline + Reduced coenzyme F420 <=> Coenzyme F420 + Tetracycline; enzyme: CtcM
12. Tetracycline + FADH + Chloride ion + Oxygen + Hydrogen Ion <=> Chlortetracycline + FAD + Water; enzyme: Flavin reductase (NADH) (ctcQ)
13. 6-Methylpretetramide + 2 NADPH + 2 Hydrogen Ion + 2 Oxygen <=> 4-Keto-anhydrotetracycline + 2 NADPH + 2 Water; enzyme: Oxygenase

References
PMID 26989065

Pathway: Tetracycline Biosynthesis (PW123929)